Pathway: Protein export - Cellulomonas shaoxiangyii
KEGG pathway celz03060
Organism: Cellulomonas shaoxiangyii (Prokaryotes > Bacteria > Actinomycetota > Cellulomonas)
Derived from the reference map by orthology, which does not show that the pathway is active here.
Class: Genetic Information Processing > Folding, sorting and degradation

[Genes]
secY (E5225_04510): preprotein translocase subunit SecY [K03076]
secE (E5225_04285): preprotein translocase subunit SecE [K03073]
secG (E5225_08000): preprotein translocase subunit SecG [K03075]
secD (E5225_08920): protein translocase subunit SecD [K03072]
secF (E5225_08915): protein translocase subunit SecF [K03074]
yajC (E5225_08925): preprotein translocase subunit YajC [K03210]
yidC (E5225_17335): membrane protein insertase YidC [K03217]
secA (E5225_05985): preprotein translocase subunit SecA [K03070; EC 7.4.2.8]
E5225_10830: signal recognition particle protein [K03106; EC 3.6.5.4]
ffs (E5225_01700): signal recognition particle sRNA small type [K01983]
ftsY (E5225_10850): signal recognition particle-docking protein FtsY [K03110]
tatA (E5225_08565): twin-arginine translocase TatA/TatE family subunit [K03116]
E5225_13000: Sec-independent protein translocase TatB [K03117]
tatC (E5225_08560): twin-arginine translocase subunit TatC [K03118]
lepB (E5225_10795): signal peptidase I [K03100; EC 3.4.21.89]
E5225_10240: signal peptidase II [K03101; EC 3.4.23.36]
E5225_03570: signal peptidase I [K13280; EC 3.4.21.89]
E5225_04490: signal peptidase I [K13280; EC 3.4.21.89]
E5225_10100: signal peptidase I [K13280; EC 3.4.21.89]
